Hypericibacter-adhaerens (paromita98/RECONSTRUCTION-OF-GENOME-SCALE-METABOLIC-MODEL): pinobanksin biosynthesis
Organism: Hypericibacter adhaerens
15 reactions.

1. flavanone lyase (decyclizing) (rxn01769_c0), EC 5.5.1.6
   Isosalipurpol -> Naringenin  (cytosol)

2. flavanone,2-oxoglutarate:oxygen oxidoreductase (3-hydroxylating) (rxn01767_c0), EC 1.14.11.9
   O2 + 2-Oxoglutarate + Naringenin -> CO2 + Succinate + Aromadendrin  (cytosol)

3. Flavanone lyase (decyclizing) (rxn02075_c0), EC 5.5.1.6
   2'-Hydroxychalcone -> Flavanone  (cytosol)

4. flavanone,2-oxoglutarate:oxygen oxidoreductase (3-hydroxylating) (rxn05073_c0), EC 1.14.11.9
   O2 + 2-Oxoglutarate + Flavanone -> CO2 + Succinate + Dihydroflavonol  (cytosol)

5. flavanone,2-oxoglutarate:oxygen oxidoreductase (3-hydroxylating) (rxn02602_c0), EC 1.14.11.9
   O2 + 2-Oxoglutarate + Eriodictyol -> CO2 + Succinate + Taxifolin  (cytosol)

6. Taxofolin isomerase (rxn90086_c0), EC 5.5.1.6
   Taxifolin <-> Alphitonin-c0  (cytosol)

7. flavanone,2-oxoglutarate:oxygen oxidoreductase (3-hydroxylating) (rxn03414_c0), EC 1.14.11.9
   O2 + 2-Oxoglutarate + Dihydrotricetin -> CO2 + Succinate + Ampelopsin  (cytosol)

8. flavanone lyase (decyclizing) (rxn04411_c0), EC 5.5.1.6
   Isoliquiritigenin -> Liquiritigenin  (cytosol)

9. flavanone,2-oxoglutarate:oxygen oxidoreductase (3-hydroxylating) (rxn07786_c0), EC 1.14.11.9
   O2 + 2-Oxoglutarate + Liquiritigenin -> CO2 + Succinate + Garbanzol  (cytosol)

10. flavanone lyase (decyclizing) (rxn07780_c0), EC 5.5.1.6
   Pinocembrin chalcone -> Pinocembrin  (cytosol)

11. flavanone,2-oxoglutarate:oxygen oxidoreductase (3-hydroxylating) (rxn07783_c0), EC 1.14.11.9
   O2 + 2-Oxoglutarate + Pinocembrin -> CO2 + Succinate + Pinobanksin  (cytosol)

12. flavanone lyase (decyclizing) (rxn07785_c0), EC 5.5.1.6
   Butein -> Butin  (cytosol)

13. flavanone,2-oxoglutarate:oxygen oxidoreductase (3-hydroxylating) (rxn07787_c0), EC 1.14.11.9
   O2 + 2-Oxoglutarate + Butin -> CO2 + Succinate + Fustin  (cytosol)

14. Flavanone lyase (decyclizing) (rxn15378_c0), EC 5.5.1.6
   2'-Hydroxychalcone -> (2S)-Flavanone  (cytosol)

15. flavanone,2-oxoglutarate:oxygen oxidoreductase (3-hydroxylating) (rxn15670_c0), EC 1.14.11.9
   O2 + 2-Oxoglutarate + (2S)-Flavanone -> CO2 + Succinate + Dihydroflavonol  (cytosol)